Carbohydrate metabolism > nucleotide sugar biosynthesis > UDP-D-glucuronic acid biosynthesis > myo-inositol oxidation pathway (MIOP) > D-glucuronic acid kinase
Marchantia polymorpha, MapMan bin assignment (PLAZA 5.0)

Identifier: 3.13.3.2.2
Parent bin: Carbohydrate metabolism > nucleotide sugar biosynthesis > UDP-D-glucuronic acid biosynthesis > myo-inositol oxidation pathway (MIOP)

Genes assigned to this bin (1):
- Mapoly0023s0058
